Pathway: Pyruvate metabolism - Dalotia coriaria (greenhouse rove beetle)
KEGG pathway dcor00620
Organism: Dalotia coriaria (greenhouse rove beetle) (Eukaryotes > Animals > Insects > Coleoptera)
Projected from a reference pathway through KEGG orthologs, so not all of it need apply to this organism.
Only part of this genome's gene assignments is listed here.
Class: Metabolism > Carbohydrate metabolism

[Reactions]
* Enzyme N6-(dihydrolipoyl)lysine <=> Enzyme N6-(lipoyl)lysine. Enzyme N6-(dihydrolipoyl)lysine + NAD+ <=> Enzyme N6-(lipoyl)lysine + NADH + H+ (R07618, EC 1.8.1.4). Catalysed by dihydrolipoyl dehydrogenase: 135789980.
* Phosphoenolpyruvate => Pyruvate. ATP + Pyruvate <=> ADP + Phosphoenolpyruvate (R00200, EC 2.7.1.40). Catalysed by pyruvate kinase: 135800920.
* Acetate <=> Acetyl adenylate. ATP + Acetate <=> Diphosphate + Acetyl adenylate (R00316, EC 6.2.1.1). Catalysed by acetyl-CoA synthetase: AcCoAS (135794606).
* Acetyl adenylate <=> Acetyl-CoA. Acetyl adenylate + CoA <=> AMP + Acetyl-CoA (R00236, EC 6.2.1.1). Catalysed by acetyl-CoA synthetase: AcCoAS.
* Pyruvate => Oxaloacetate. ATP + Pyruvate + HCO3- <=> ADP + Orthophosphate + Oxaloacetate (R00344, EC 6.4.1.1). Catalysed by pyruvate carboxylase: PCB (135792370).
* Phosphoenolpyruvate => Pyruvate. Nucleoside triphosphate + Pyruvate <=> NDP + Phosphoenolpyruvate (R02320, EC 2.7.1.40). Catalysed by pyruvate kinase: 135800920.
* Oxaloacetate <=> Phosphoenolpyruvate. GTP + Oxaloacetate <=> GDP + Phosphoenolpyruvate + CO2 (R00431, EC 4.1.1.32). Catalysed by phosphoenolpyruvate carboxykinase (GTP): 135799387, 135801730.
* Oxaloacetate <=> Phosphoenolpyruvate. ITP + Oxaloacetate <=> IDP + Phosphoenolpyruvate + CO2 (R00726, EC 4.1.1.32). Catalysed by phosphoenolpyruvate carboxykinase (GTP): 135799387, 135801730.
* (S)-Malate <=> Fumarate. (S)-Malate <=> Fumarate + H2O (R01082, EC 4.2.1.2). Catalysed by fumarate hydratase, class II: 135795506.
* Acetaldehyde <=> Acetate. Acetaldehyde + NAD+ + H2O <=> Acetate + NADH + H+ (R00710, EC 1.2.1.3). Catalysed by aldehyde dehydrogenase family 7 member A1: Aldh7A1 (135800449).
* Ethanol <=> Acetaldehyde. Ethanol + NAD+ <=> Acetaldehyde + NADH + H+ (R00754, EC 1.1.1.1). Catalysed by S-(hydroxymethyl)glutathione dehydrogenase / alcohol dehydrogenase: 135790488, 135801627.

[Other genes on the map]
* 135803769: fumarylacetoacetate hydrolase domain-containing protein 2 [K29029; EC 5.3.2.2]
